UDP-alpha-D-xylose biosynthesis in Salarias fasciatus

Class: Nucleotide-sugar biosynthesis. Proteins placed by automatic annotation (unreviewed entries).

Sub-pathway: UDP-alpha-D-xylose from UDP-alpha-D-glucuronate
Step 1 of 1: UDP-glucuronate decarboxylase (EC 4.1.1.35). Genes: uxs1 (A0A672GTP8)
  UDP-alpha-D-glucuronate + H(+) = UDP-alpha-D-xylose + CO2 [RHEA:23916]
